AMP biosynthesis via de novo pathway in Erithacus rubecula

Class: Purine metabolism. Proteins placed by automatic annotation (unreviewed entries).

Sub-pathway: AMP from IMP
Step 1 of 2: adenylosuccinate synthase (EC 6.3.4.4). Genes: Adss (ERIRUB_R05732, A0A7K7GBE6)
  IMP + L-aspartate + GTP = N(6)-(1,2-dicarboxyethyl)-AMP + GDP + phosphate + 2 H(+) [RHEA:15753]
Step 2 of 2: adenylosuccinate lyase (EC 4.3.2.2). Genes: Adsl (ERIRUB_R01663, A0A7K7G3G3)
  (2S)-2-[5-amino-1-(5-phospho-beta-D-ribosyl)imidazole-4-carboxamido]succinate = 5-amino-1-(5-phospho-beta-D-ribosyl)imidazole-4-carboxamide + fumarate [RHEA:23920]
  N(6)-(1,2-dicarboxyethyl)-AMP = fumarate + AMP [RHEA:16853]
